Ectoine biosynthesis in Actinoplanes derwentensis

Class: Amine and polyamine biosynthesis. Proteins placed by automatic annotation (unreviewed entries).

Sub-pathway: L-ectoine from L-aspartate 4-semialdehyde
Step 3 of 3: ectoine synthase (EC 4.2.1.108). Genes: SAMN04489716_0538 (A0A1H1RA88)
  (2S)-4-acetamido-2-aminobutanoate = L-ectoine + H2O [RHEA:17281]
